Organism: Ostreococcus lucimarinus
Source: MapMan bin assignment (Mercator4 X4, Ensembl Plants 39)

Genes assigned to this bin (1):
- OSTLU_32825 (hypothetical protein)

MapMan bin: Carbohydrate metabolism > oxidative pentose phosphate pathway > oxidative phase > 6-phosphogluconate dehydrogenase
Identifier: 3.10.1.3
Parent bin: Carbohydrate metabolism > oxidative pentose phosphate pathway > oxidative phase
